(R)-pantothenate biosynthesis in Trichophyton tonsurans CBS 112818

Class: Cofactor biosynthesis. Proteins placed by automatic annotation (unreviewed entries).

Sub-pathway: (R)-pantoate from 3-methyl-2-oxobutanoate
Step 1 of 2: 3-methyl-2-oxobutanoate hydroxymethyltransferase (EC 2.1.2.11). Genes: TESG_02564 (F2RV23)
  (6R)-5,10-methylene-5,6,7,8-tetrahydrofolate + 3-methyl-2-oxobutanoate + H2O = 2-dehydropantoate + (6S)-5,6,7,8-tetrahydrofolate [RHEA:11824]

Sub-pathway: (R)-pantothenate from (R)-pantoate and beta-alanine
Step 1 of 1: pantoate--beta-alanine ligase (AMP-forming) (EC 6.3.2.1). Genes: TESG_05483 (F2S3E5)
  (R)-pantoate + beta-alanine + ATP = (R)-pantothenate + AMP + diphosphate + H(+) [RHEA:10912]
